Gut microbiome atlas model msp_1240: Pentose and glucuronate interconversions
Organism: unclassified Holdemanella (metagenomic species pangenome msp_1240)
10 reactions.
The model file names no subsystems; reactions are grouped by the subsystem or pathway that their identifiers have in BiGG, VMH, KEGG or MetaCyc, so a group may be only a fragment of its pathway.

reaction | equation | compartment | EC | gene rule | PMID
2,5-dioxopentanoate:NADP+ 5-oxidoreductase | H2O + NADP + 2,5-Dioxopentanoate → NADPH + 2-Oxoglutarate + 2 H+ | cytosol | 1.2.1.26 | - | -
D-xylose:NAD+ 1-oxidoreductase | NAD + Xylose ⇌ NADH + H+ + D-Xylonolactone | cytosol | 1.1.1.175, 1.1.1.121 | - | -
D-xylose:NADP+ 1-oxidoreductase | NADP + Xylose ⇌ NADPH + H+ + D-Xylonolactone | cytosol | 1.1.1.179 | - | -
ATP:D-ribulose 5-phosphotransferase | ATP + D-Ribulose → ADP + D-Ribulose5-phosphate | cytosol | 2.7.1.16, 2.7.1.47 | - | -
D-Altronate hydro-lyase | D-Altronate → H2O + 2-keto-3-deoxygluconate | cytosol | 4.2.1.7 | - | -
ATP:D-xylulose 5-phosphotransferase | ATP + D-Lyxulose → ADP + D-Xylulose5-phosphate | cytosol | 2.7.1.17 | - | -
L-ribulose-5-phosphate 4-epimerase | L-ribulose-5-phosphate ⇌ D-Xylulose5-phosphate | cytosol | 5.1.3.4 | - | -
ATP:L-rhamnulose 1-phosphotransferase | ATP + L-Lyxulose ⇌ ADP + L-Xylulose 1-phosphate | cytosol | 2.7.1.5 | - | -
ATP:L-ribulose 5-phosphotransferase | ATP + L-Ribulose → ADP + L-ribulose-5-phosphate | cytosol | 2.7.1.16 | - | -
D-mannonate hydro-lyase | D-Mannonate → H2O + 2-keto-3-deoxygluconate | cytosol | 4.2.1.8 | - | -